Pathway: Neuroactive ligand-receptor interaction - Calonectris borealis (Cory's shearwater)
KEGG pathway cbor04080
Organism: Calonectris borealis (Cory's shearwater) (Eukaryotes > Animals > Birds > other Neoaves)
Projected from a reference pathway through KEGG orthologs, so not all of it need apply to this organism.
Only part of this genome's gene assignments is listed here.
Class: Environmental Information Processing > Signaling molecules and interaction

Interactions and regulation (reference wiring, genes placed by orthology)
* Key: -> activation, -| inhibition, => induced expression, =| repressed expression, --- binding, -+- dissociation, ..> indirect effect, -/- lost interaction, ... state change.
* Acetylcholine -> CHRM2 group (CHRM2, CHRM3, CHRM4, CHRM5)
* L-Adrenaline/L-Noradrenaline -> ADRA1A group (ADRA1A, ADRA1B, ADRA1D, ADRA2A, ADRA2B, ADRA2C, ADRB1, ADRB2, ADRB3, 142088517 [ADRA2C])
* Dopamine -> DRD1 group (DRD1, DRD2, DRD3, DRD4, DRD5, 142084608 [DRD5], 142093529 [DRD5])
* GHRL -> GHSR/142087491 [GHSR]
* POMC -> MC2R group (MC2R, MC3R, MC4R, MC5R)
* F2 group (F2, GZMA, 142074384 [PRSS1_2_3], 142088616 [PRSS1_2_3], 142090471 [PRSS1_2_3], 142080589 [PLG], 142080591 [PLG]) -> F2R group (F2R, F2RL1, F2RL2, F2RL3, 142074981 [F2RL1])
* UTS2 -> 142086817 [UTS2R] group (142086817 [UTS2R], 142089463 [UTS2R], 142091175 [UTS2R], 142091176 [UTS2R])
* 142081622 [AVP] -> AVPR1A/AVPR1B/142083327 [AVPR2]
* Anandamide/2-Arachidonoylglycerol -> CNR1/CNR2
* 2-Acetyl-1-alkyl-sn-glycero-3-phosphocholine -> PTAFR
* 142088122 [CALC] -> CALCR/CALCRL
* CRH/UCN -> CRHR1/CRHR2
* Calcitonin -> CALCR/CALCRL
* LYPD6 -> CHRNA1 group (CHRNA1, CHRNA2, CHRNA3, CHRNA4, CHRNA5, CHRNA6, CHRFAM7A, CHRNA9, CHRNA10, CHRNB1, CHRNB2, CHRNB3, CHRND, CHRNG, 142075264 [CHRNA7], 142086468 [CHRNB4])
* N-Acetylaspartylglutamate -> GRIN1 group (GRIN1, GRIN2A, GRIN2C, GRIN3A, GRIN3B, 142077601 [GRIN2D])
* 4-Aminobutanoate -> GABRA5 group (GABRA5, GABRA2, GABRA4, GABRA3, GABRA6, GABRA1, GABRB3, GABRB1, GABRB2, GABRD, GABRG3, GABRG1, GABRG2, GABRP, 142087716 [GABRE], 142084615 [GABRP], 142087720 [GABRQ])
* Acetylcholine -> CHRNA1 group
* Serotonin -> HTR1A group (HTR1A, HTR1B, HTR1E, HTR1F, HTR1D, HTR2A, HTR2B, HTR4, HTR5A, HTR6, HTR7, 142074778 [HTR1], 142087659 [HTR2], 142083415 [HTR5], 142082386 [HTR7])
* Histamine -> HRH1 group (HRH1, HRH2, HRH3, 142082391 [HRH2], 142078815 [HRH3], 142078816 [HRH3], 142087244 [HRH3])
* Tyramine/Tryptamine/Octopamine -> 142079953 [TAAR]/142081377 [TAAR]
* NMU/NMS -> NMUR1/NMUR2
* NPVF -> NPFFR1/NPFFR2
* PRLH -> PRLHR/142088017 [PRLHR]/142093647 [PRLHR]
* GNRH1 -> 142086429 [GNRHR]/142086433 [GNRHR]/142094107 [GNRHR]
* TRH -> TRHR/142089496 [TRHR]
* GIP -> GIPR
* GCG -> GCGR/142089024 [GCGR]
* GCG -> GLP1R/GLP2R
* ATP/UTP/ADP -> P2RX3 group (P2RX3, P2RX4, P2RX5, P2RX7, P2RX6)
* L-Glutamate -> GRIA1 group (GRIA1, GRIA2, GRIA3, GRIA4, GRIK1, GRIK2, GRIK3, GRIK4, GRID2, GRIN1, GRIN2A, GRIN2C, GRIN3A, GRIN3B, 142077601 [GRIN2D])
* L-Aspartate -> GRIA1 group
* L-Cysteate -> GRIA1 group
* L-Homocysteic acid -> GRIA1 group
* APELA -> APLNR/142089940 [APLNR]
* AGT -> AGTR1/AGTR2
* APLN -> APLNR/142089940 [APLNR]
* NPY -> NPY1R group (NPY1R, NPY2R, NPY4R2, NPY5R, GPR83, 142088534 [NPY2R], 142088530 [NPY6R], 142087487 [GPR83], 142087552 [GPR83])
* NPB -> NPBWR1/NPBWR2
* NPS -> NPSR1
* CGA -> FSHR
* CGA -> LHCGR
* TSHB/CGA -> TSHR
* GPHB5 -> TSHR
* Melatonin -> MTNR1A/GPR50/MTNR1B
* 1-Acyl-sn-glycerol 3-phosphate -> LPAR4 group (LPAR4, LPAR1, LPAR2, LPAR3, 142090468 [LPAR1])
* ADCYAP1 -> ADCYAP1R1
* Glycine -> GLRA1/GLRA2/GLRA3
* beta-Alanine -> GLRA1/GLRA2/GLRA3
* Taurine -> GLRA1/GLRA2/GLRA3
* N-Arachidonyldopamine -> TRPV1
* NMB/142075679 [GRP] -> NMBR/GRPR/BRS3
* KNG1 -> BDKRB1/BDKRB2
* C3 -> C3AR1
* Bombesin -> NMBR/GRPR/BRS3
* POMC/PDYN -> OPRD1 group (OPRD1, OPRK1, OPRM1, OPRL1)
* Morphine -> OPRD1 group
* Endomorphin-1/Endomorphin-2 -> OPRD1 group
* Prostaglandin D2 -> PTGDR
* Prostaglandin E2 -> PTGER2/PTGER3/PTGER4
* Sphingosine 1-phosphate/Sphinganine 1-phosphate -> S1PR1 group (S1PR1, S1PR3, S1PR2, S1PR4, S1PR5)
* Leukotriene B4 -> 142077315 [LTB4R1]/142087007 [LTB4R1]
* VIP -> VIPR2 group (VIPR2, 142078351 [VIPR1], 142079674 [VIPR1], 142092116 [VIPR1])
* N-Oleoyldopamine -> TRPV1
* Anandamide -> TRPV1
* Porphyrin -> TSPO
* Palmitoylethanolamide -> TRPV1
* CCK -> CCKAR/CCKBR
* 142081633 [OXT] -> OXTR
* SST -> SSTR1 group (SSTR1, SSTR2, SSTR3, SSTR4, SSTR5)
* HCRT -> HCRTR2
* Prostaglandin F2alpha -> PTGFR
* Thromboxane A2 -> TBXA2R
* AGT -> MAS1
* INSL5/142076102 [RLN3] -> RXFP1/RXFP3/142087557 [RXFP2]
* L-Glutamate/L-Aspartate/L-Cysteate -> GRM1 group (GRM1, GRM2, GRM3, GRM4, GRM5, GRM7, GRM8)
* 142091838 [GH] -> GHR/142075010 [GHR]
* Cortisol -> NR3C1
* Triiodothyronine/Thyroxine -> THRB
* EDN1/EDN3 -> EDNRA/EDNRB/142087853 [EDNRB]
* SPX -> GALR1 group (GALR1, GALR2, GALR3, 142087179 [GALR1], 142089338 [GALR2])
* TAC1 -> TACR1
* TAC1 -> TACR2
* Adenosine -> ADORA1 group (ADORA1, ADORA2A, ADORA2B, ADORA3, 142093306 [ADORA3])
* ATP/UTP/ADP -> P2RY2 group (P2RY2, P2RY1, P2RY4, P2RY6, LPAR6, LPAR4, P2RY14, P2RY8, P2RY13, 142083434 [P2RY1], 142092386 [LPAR6], 142087579 [P2RY10], 142087581 [P2RY10], 142085784 [CXCR8], 142085785 [CXCR8], 142085786 [CXCR8])
* Leukotriene C4/Leukotriene D4/Leukotriene E4 -> CYSLTR1/CYSLTR2
* 4-Aminobutanoate -> GABBR1/GABBR2/142089675 [GPR156]
* LEP -> LEPR
* PRL/142083495 [PRL] -> PRLR/142074656 [PRLR]
* Progesterone -> PGRMC2/PGRMC1
* Progesterone -> PGRMC2/PGRMC1

Genes
* 142074384: trypsin-like [K01312; EC 3.4.21.4]
* 142088616: trypsin I-P1-like [K01312; EC 3.4.21.4]
* 142090471: trypsin I-P1-like [K01312; EC 3.4.21.4]
* F2 (142083102): (RefSeq) prothrombin [K01313; EC 3.4.21.5]
* 142080589: plasminogen-like isoform X1 [K01315; EC 3.4.21.7]
* 142080591: plasminogen-like [K01315; EC 3.4.21.7]
* GZMA (142076060): (RefSeq) granzyme A [K01352; EC 3.4.21.78]
* KNG1 (142085403): kininogen-1 isoform X1 [K03898]
* F2R (142075218): (RefSeq) proteinase-activated receptor 1 [K03914]
* BDKRB1 (142082747): (RefSeq) B1 bradykinin receptor [K03915]
* BDKRB2 (142082746): (RefSeq) B2 bradykinin receptor [K03916]
* C3 (142073848): complement component 3 [K03990]
* C5 (142091576): complement component 5 [K03994]
* C3AR1 (142088353): (RefSeq) C3a anaphylatoxin chemotactic receptor isoform X1 [K04009]
* CHRM2 (142087846): (RefSeq) muscarinic acetylcholine receptor M2 [K04130]
* CHRM3 (142081415): (RefSeq) muscarinic acetylcholine receptor M3 [K04131]
* CHRM4 (142083294): (RefSeq) muscarinic acetylcholine receptor M4 [K04132]
* CHRM5 (142082955): (RefSeq) muscarinic acetylcholine receptor M5 [K04133]
* ADRA1A (142093477): (RefSeq) alpha-1A adrenergic receptor [K04135]
* ADRA1B (142088647): (RefSeq) alpha-1B adrenergic receptor [K04136]
* ADRA1D (142082387): (RefSeq) alpha-1D adrenergic receptor [K04137]
* ADRA2A (142084627): (RefSeq) alpha-2A adrenergic receptor [K04138]
* ADRA2B (142093417): (RefSeq) alpha-2B adrenergic receptor [K04139]
* ADRA2C (142082407): (RefSeq) alpha-2C adrenergic receptor [K04140]
* 142088517: alpha-2Db adrenergic receptor-like [K04140]
* ADRB1 (142084414): (RefSeq) beta-1 adrenergic receptor isoform X1 [K04141]
* ADRB2 (142088752): (RefSeq) beta-2 adrenergic receptor [K04142]
* ADRB3 (142093502): (RefSeq) beta-3 adrenergic receptor [K04143]
* DRD1 (142088519): (RefSeq) D(1A) dopamine receptor [K04144]
* DRD2 (142092548): (RefSeq) D(2) dopamine receptor isoform X1 [K04145]
* DRD3 (142088546): (RefSeq) D(3) dopamine receptor [K04146]
* DRD4 (142088358): (RefSeq) D(4) dopamine receptor [K04147]
* HRH1 (142086003): (RefSeq) histamine H1 receptor [K04149]
* 142082391: histamine H2 receptor-like [K04150]
* HRH2 (142088970): (RefSeq) histamine H2 receptor [K04150]
* 142078815: histamine H3 receptor-like [K04151]
* 142078816: histamine H3 receptor-like [K04151]
* 142087244: histamine H3 receptor-like [K04151]
* HRH3 (142089772): (RefSeq) histamine H3 receptor [K04151]
* 142074778: LOW QUALITY PROTEIN: 5-hydroxytryptamine receptor 1A-like [K04153]
* HTR1A (142075418): (RefSeq) 5-hydroxytryptamine receptor 1A [K04153]
* HTR1B (142080254): (RefSeq) 5-hydroxytryptamine receptor 1B [K04153]
* HTR1E (142081338): (RefSeq) 5-hydroxytryptamine receptor 1E [K04153]
* HTR1F (142091247): (RefSeq) 5-hydroxytryptamine receptor 1F [K04153]
* HTR1D (142092980): (RefSeq) 5-hydroxytryptamine receptor 1D [K04153]
* HTR2A (142077546): (RefSeq) 5-hydroxytryptamine receptor 2A [K04157]
* HTR2B (142085360): (RefSeq) 5-hydroxytryptamine receptor 2B [K04157]
* 142087659: 5-hydroxytryptamine receptor 2C-like [K04157]
* HTR4 (142088650): (RefSeq) 5-hydroxytryptamine receptor 4 [K04160]
* HTR5A (142078347): (RefSeq) 5-hydroxytryptamine receptor 5A [K04161]
* 142083415: 5-hydroxytryptamine receptor 5A-like [K04161]
* HTR6 (142092269): (RefSeq) 5-hydroxytryptamine receptor 6 [K04162]
* 142082386: 5-hydroxytryptamine receptor 7-like [K04163]
* HTR7 (142084605): (RefSeq) 5-hydroxytryptamine receptor 7 [K04163]
* AGTR1 (142085579): (RefSeq) type-1 angiotensin II receptor [K04166]
* AGTR2 (142087504): (RefSeq) type-2 angiotensin II receptor [K04167]
* NMBR (142081390): (RefSeq) neuromedin-B receptor [K04168]
* GRPR (142074194): (RefSeq) gastrin-releasing peptide receptor [K04169]
* BRS3 (142087502): (RefSeq) bombesin receptor subtype-3 [K04170]
* APLNR (142088024): (RefSeq) apelin receptor [K04174]
* 142089940: LOW QUALITY PROTEIN: apelin receptor A-like [K04174]
* CCKAR (142081775): (RefSeq) LOW QUALITY PROTEIN: cholecystokinin receptor type A [K04194]
* CCKBR (142078223): (RefSeq) gastrin/cholecystokinin type B receptor [K04195]
* EDNRA (142082164): (RefSeq) endothelin-1 receptor [K04197]
* EDNRB (142076327): (RefSeq) endothelin receptor type B [K04198]
* 142087853: endothelin receptor type B-like [K04198]
* MC2R (142078213): (RefSeq) adrenocorticotropic hormone receptor [K04200]
* MC3R (142089506): (RefSeq) melanocortin receptor 3 [K04201]
* MC4R (142078240): (RefSeq) melanocortin receptor 4 [K04202]
* MC5R (142078892): (RefSeq) melanocortin receptor 5 [K04203]
* NPY1R (142082460): (RefSeq) neuropeptide Y receptor type 1 [K04204]
* NPY2R (142082463): (RefSeq) neuropeptide Y receptor type 2 [K04205]
* 142088534: neuropeptide Y receptor type 2-like [K04205]
* NPY4R2 (142084593): (RefSeq) neuropeptide Y receptor type 4-2 [K04206]
* NPY5R (142082459): (RefSeq) neuropeptide Y receptor type 5 [K04207]
* 142088530: neuropeptide Y receptor type 6-like [K04208]
* GPR83 (142077959): (RefSeq) LOW QUALITY PROTEIN: G-protein coupled receptor 83 [K04210]
* 142087487: G-protein coupled receptor 83-like [K04210]
* 142087552: G-protein coupled receptor 83-like [K04210]
* NTSR1 (142089781): (RefSeq) neurotensin receptor type 1 [K04211]
* OPRD1 (142092923): (RefSeq) delta-type opioid receptor isoform X1 [K04213]
* OPRK1 (142078193): (RefSeq) kappa-type opioid receptor isoform X1 [K04214]
* OPRM1 (142080534): (RefSeq) mu-type opioid receptor [K04215]
* OPRL1 (142089804): (RefSeq) nociceptin receptor [K04216]
* SSTR1 (142083270): (RefSeq) somatostatin receptor type 1 [K04217]
* SSTR2 (142090902): (RefSeq) somatostatin receptor type 2 [K04218]
* SSTR3 (142084800): (RefSeq) somatostatin receptor type 3 isoform X1 [K04219]
* SSTR4 (142081202): (RefSeq) somatostatin receptor type 4 [K04220]
* SSTR5 (142089008): (RefSeq) somatostatin receptor type 5 [K04221]
* TACR1 (142093570): (RefSeq) substance-P receptor [K04222]
* TACR2 (142084090): (RefSeq) substance-K receptor [K04223]
* TACR3 (142082353): (RefSeq) neuromedin-K receptor [K04224]
* AVPR1A (142083711): (RefSeq) vasopressin V1a receptor [K04226]
* AVPR1B (142093169): (RefSeq) vasopressin V1b receptor [K04227]
* 142083327: arg8-vasotocin receptor-like [K04228]
* OXTR (142085971): (RefSeq) oxytocin receptor [K04229]
* GALR1 (142078221): (RefSeq) galanin receptor type 1 [K04230]
* 142087179: galanin receptor type 1-like [K04230]
* 142089338: galanin receptor 2b-like [K04231]
* GALR2 (142091184): (RefSeq) galanin receptor type 2 [K04231]
* GALR3 (142084678): (RefSeq) galanin receptor type 3 [K04232]
* 142074981: LOW QUALITY PROTEIN: proteinase-activated receptor 2-like [K04234]
* F2RL1 (142075368): (RefSeq) proteinase-activated receptor 2 [K04234]
* F2RL2 (142075885): (RefSeq) proteinase-activated receptor 3 [K04235]
* F2RL3 (142093726): (RefSeq) proteinase-activated receptor 4 [K04236]
* HCRTR2 (142081326): (RefSeq) orexin receptor type 2 [K04239]
* NPFFR1 (142084564): (RefSeq) LOW QUALITY PROTEIN: neuropeptide FF receptor 1 [K04240]
* 142086817: LOW QUALITY PROTEIN: urotensin-2 receptor-like [K04241]
* 142089463: LOW QUALITY PROTEIN: urotensin-2 receptor-like [K04241]
* 142091175: urotensin-2 receptor-like [K04241]
* 142091176: urotensin-2 receptor-like [K04241]
* FSHR (142080979): (RefSeq) follicle-stimulating hormone receptor [K04247]
* LHCGR (142081447): (RefSeq) lutropin-choriogonadotropic hormone receptor isoform X1 [K04248]
* TSHR (142082816): (RefSeq) thyrotropin receptor [K04249]
* PTGER2 (142082590): (RefSeq) prostaglandin E2 receptor EP2 subtype isoform X1 [K04259]
* PTGER3 (142084674): (RefSeq) prostaglandin E2 receptor EP3 subtype [K04260]
* PTGER4 (142075170): (RefSeq) prostaglandin E2 receptor EP4 subtype [K04261]
* PTGFR (142085261): (RefSeq) prostaglandin F2-alpha receptor [K04262]
* TBXA2R (142093713): (RefSeq) thromboxane A2 receptor [K04264]
* ADORA1 (142093072): (RefSeq) adenosine receptor A1 [K04265]
* ADORA2A (142090260): (RefSeq) adenosine receptor A2a isoform X1 [K04266]
* ADORA2B (142090536): (RefSeq) adenosine receptor A2b [K04267]
* ADORA3 (142093303): (RefSeq) LOW QUALITY PROTEIN: adenosine receptor A3 [K04268]
* 142093306: LOW QUALITY PROTEIN: adenosine receptor A3-like [K04268]
* P2RY2 (142077953): (RefSeq) P2Y purinoceptor 2 isoform X1 [K04269]
* 142083434: P2Y purinoceptor 1-like [K04270]
* P2RY1 (142085505): (RefSeq) P2Y purinoceptor 1 [K04270]
* P2RY4 (142087565): (RefSeq) P2Y purinoceptor 4 [K04271]
* P2RY6 (142077955): (RefSeq) P2Y purinoceptor 6 [K04272]
* LPAR6 (142077672): (RefSeq) lysophosphatidic acid receptor 6 [K04273]
* 142092386: lysophosphatidic acid receptor 6-like [K04273]
* 142087579: putative P2Y purinoceptor 10 [K04274]
* 142087581: putative P2Y purinoceptor 10 [K04274]
* LPAR4 (142087578): (RefSeq) lysophosphatidic acid receptor 4 [K04275]
* 142085784: G-protein coupled receptor 35-like [K04276]
* 142085785: G-protein coupled receptor 35-like [K04276]
* 142085786: G-protein coupled receptor 35-like [K04276]
* CNR1 (142081344): (RefSeq) cannabinoid receptor 1 [K04277]
* CNR2 (142092943): (RefSeq) cannabinoid receptor 2 [K04278]
* PTAFR (142092973): (RefSeq) platelet-activating factor receptor [K04279]
* 142086429: gonadotropin-releasing hormone receptor-like [K04280]
* 142086433: gonadotropin-releasing hormone II receptor-like [K04280]
* 142094107: gonadotropin-releasing hormone II receptor-like [K04280]
* TRHR (142079825): (RefSeq) thyrotropin-releasing hormone receptor [K04282]
* 142089496: thyrotropin-releasing hormone receptor-like [K04282]
* GHSR (142085603): (RefSeq) growth hormone secretagogue receptor type 1 [K04284]
* 142087491: growth hormone secretagogue receptor type 1-like [K04284]
* MTNR1A (142081887): (RefSeq) melatonin receptor type 1A [K04285]
* GPR50 (142087735): (RefSeq) melatonin-related receptor [K04285]
* MTNR1B (142077979): (RefSeq) melatonin receptor type 1B [K04286]
* S1PR1 (142085006): (RefSeq) sphingosine 1-phosphate receptor 1 [K04288]
* LPAR1 (142075228): (RefSeq) lysophosphatidic acid receptor 1 [K04289]
* 142090468: lysophosphatidic acid receptor 1-B-like [K04289]
* S1PR3 (142075309): (RefSeq) LOW QUALITY PROTEIN: sphingosine 1-phosphate receptor 3 [K04290]
* LPAR2 (142073851): (RefSeq) lysophosphatidic acid receptor 2 [K04291]
* S1PR2 (142073959): (RefSeq) sphingosine 1-phosphate receptor 2 isoform X1 [K04292]
* S1PR4 (142093704): (RefSeq) sphingosine 1-phosphate receptor 4 [K04293]
* LPAR3 (142084917): (RefSeq) lysophosphatidic acid receptor 3 [K04294]
* S1PR5 (142073858): (RefSeq) sphingosine 1-phosphate receptor 5 [K04295]
* 142077315: leukotriene B4 receptor 1-like [K04296]
* 142087007: leukotriene B4 receptor 1-like [K04296]
* P2RY14 (142085514): (RefSeq) P2Y purinoceptor 14 [K04299]
* MAS1 (142080581): (RefSeq) proto-oncogene Mas [K04303]
* RXFP1 (142082211): (RefSeq) relaxin receptor 1 [K04306]
* 142087557: relaxin receptor 1-like [K04307]
* PRLHR (142084636): (RefSeq) prolactin-releasing peptide receptor [K04314]
* 142088017: prolactin-releasing peptide receptor-like [K04314]
* 142093647: prolactin-releasing peptide receptor-like [K04314]
* 142088990: LOW QUALITY PROTEIN: melanin-concentrating hormone receptor 1-like [K04320]
* 142091185: melanin-concentrating hormone receptor 1-like [K04320]
* CYSLTR1 (142087577): (RefSeq) cysteinyl leukotriene receptor 1 [K04322]
* CYSLTR2 (142077669): (RefSeq) cysteinyl leukotriene receptor 2 [K04323]
* PTGDR (142082589): (RefSeq) prostaglandin D2 receptor [K04332]
* CALCR (142078325): (RefSeq) calcitonin receptor [K04576]
* CALCRL (142083762): (RefSeq) calcitonin gene-related peptide type 1 receptor [K04577]
* CRHR1 (142092120): (RefSeq) corticotropin-releasing factor receptor 1 [K04578]
* CRHR2 (142079669): (RefSeq) corticotropin-releasing factor receptor 2 [K04579]
* GIPR (142073999): (RefSeq) gastric inhibitory polypeptide receptor [K04580]
* GLP1R (142080791): (RefSeq) glucagon-like peptide 1 receptor [K04581]
* GLP2R (142091019): (RefSeq) glucagon-like peptide 2 receptor [K04582]
* 142089024: glucagon receptor-like [K04583]
* GCGR (142090843): (RefSeq) glucagon receptor [K04583]
* GHRHR (142078350): (RefSeq) growth hormone-releasing hormone receptor [K04584]
* PTH1R (142079696): (RefSeq) parathyroid hormone/parathyroid hormone-related peptide receptor [K04585]
* 142091860: parathyroid hormone/parathyroid hormone-related peptide receptor-like [K04585]
* ADCYAP1R1 (142079672): (RefSeq) pituitary adenylate cyclase-activating polypeptide type I receptor isoform X1 [K04587]
* SCTR (142083882): (RefSeq) LOW QUALITY PROTEIN: secretin receptor [K04588]
* 142078351: vasoactive intestinal polypeptide receptor 1-like [K04589]
* 142079674: vasoactive intestinal polypeptide receptor [K04589]
* 142092116: vasoactive intestinal polypeptide receptor 1-like [K04589]
* VIPR2 (142078409): (RefSeq) vasoactive intestinal polypeptide receptor 2 [K04590]
* GRM1 (142080567): (RefSeq) metabotropic glutamate receptor 1 isoform X1 [K04603]
* GRM5 (142077887): (RefSeq) metabotropic glutamate receptor 5 [K04604]
* GRM2 (142086250): (RefSeq) metabotropic glutamate receptor 2 isoform X1 [K04605]
* GRM3 (142079634): (RefSeq) metabotropic glutamate receptor 3 [K04606]
* GRM4 (142093170): (RefSeq) metabotropic glutamate receptor 4 [K04607]
* GRM7 (142086071): (RefSeq) metabotropic glutamate receptor 7 [K04609]
* GRM8 (142080738): (RefSeq) metabotropic glutamate receptor 8 [K04610]
* GABBR1 (142074151): (RefSeq) gamma-aminobutyric acid type B receptor subunit 1 [K04615]
* GABBR2 (142078953): (RefSeq) gamma-aminobutyric acid type B receptor subunit 2 [K04615]
* 142089675: putative G-protein coupled receptor 156 isoform X1 [K04617]
* CHRNA1 (142083913): nicotinic acetylcholine receptor alpha-1 [K04803]
* CHRNA2 (142081278): nicotinic acetylcholine receptor alpha-2 [K04804]
* CHRNA3 (142086827): nicotinic acetylcholine receptor alpha-3 [K04805]
* CHRNA4 (142089514): nicotinic acetylcholine receptor alpha-4 [K04806]
* CHRNA5 (142086828): nicotinic acetylcholine receptor alpha-5 [K04807]
* CHRNA6 (142075932): nicotinic acetylcholine receptor alpha-6 [K04808]
* 142075264: nicotinic acetylcholine receptor alpha-7 [K04809]
* CHRFAM7A (142086461): nicotinic acetylcholine receptor alpha-7 [K04809]
* CHRNA9 (142081799): nicotinic acetylcholine receptor alpha-9 [K04810]
* CHRNA10 (142078010): nicotinic acetylcholine receptor alpha-10 [K04811]
* CHRNB1 (142074435): nicotinic acetylcholine receptor beta-1 [K04812]
* CHRNB2 (142094042): nicotinic acetylcholine receptor beta-2 [K04813]
* CHRNB3 (142075933): nicotinic acetylcholine receptor beta-3 [K04814]
* 142086468: nicotinic acetylcholine receptor beta-4 [K04815]
* CHRND (142085590): nicotinic acetylcholine receptor delta [K04816]
* CHRNG (142085635): nicotinic acetylcholine receptor gamma [K04818]
* 142079953: LOW QUALITY PROTEIN: trace amine-associated receptor 5-like [K05051]
* 142081377: trace amine-associated receptor 1-like [K05051]
* NMUR1 (142085361): (RefSeq) neuromedin-U receptor 1 [K05052]
* NMUR2 (142088503): (RefSeq) neuromedin-U receptor 2 [K05053]
* MCHR2 (142079947): (RefSeq) LOW QUALITY PROTEIN: melanin-concentrating hormone receptor 2 [K05054]
* LEPR (142084704): leptin receptor [K05062]
* 142075010: growth hormone receptor [K05080]
* GHR (142075714): growth hormone receptor [K05080]
* 142074656: prolactin receptor [K05081]
* PRLR (142076075): prolactin receptor [K05081]
* GABRA5 (142074328): gamma-aminobutyric acid receptor subunit alpha [K05175]
* GABRA2 (142081822): gamma-aminobutyric acid receptor subunit alpha [K05175]
* GABRA4 (142081823): gamma-aminobutyric acid receptor subunit alpha [K05175]
* GABRA3 (142087717): gamma-aminobutyric acid receptor subunit alpha [K05175]
* GABRA6 (142088630): gamma-aminobutyric acid receptor subunit alpha [K05175]
* GABRA1 (142088632): gamma-aminobutyric acid receptor subunit alpha [K05175]
* GABRB3 (142074322): gamma-aminobutyric acid receptor subunit beta [K05181]
* GABRB1 (142081824): gamma-aminobutyric acid receptor subunit beta [K05181]
* GABRB2 (142088633): gamma-aminobutyric acid receptor subunit beta [K05181]
* GABRD (142092358): gamma-aminobutyric acid receptor subunit delta [K05184]
* 142087716: gamma-aminobutyric acid receptor subunit epsilon [K05185]
* GABRG3 (142074314): gamma-aminobutyric acid receptor subunit gamma [K05186]
* GABRG1 (142081820): gamma-aminobutyric acid receptor subunit gamma [K05186]
* GABRG2 (142088631): gamma-aminobutyric acid receptor subunit gamma [K05186]
* 142084615: gamma-aminobutyric acid receptor subunit pi [K05189]
* GABRP (142088495): gamma-aminobutyric acid receptor subunit pi [K05189]
* 142087720: gamma-aminobutyric acid receptor subunit theta [K05192]
* GLRA1 (142088673): glycine receptor alpha-1 [K05193]
* GLRA2 (142094012): glycine receptor alpha-2 [K05194]
* GLRA3 (142082456): glycine receptor alpha-3 [K05195]
* GRIA1 (142088674): glutamate receptor 1 [K05197]
* GRIA2 (142081983): glutamate receptor 2 [K05198]
* GRIA3 (142087775): glutamate receptor 3 [K05199]
* GRIA4 (142077841): glutamate receptor 4 [K05200]
* GRIK1 (142091611): glutamate receptor, ionotropic kainate 1 [K05201]
* GRIK2 (142080332): glutamate receptor, ionotropic kainate 2 [K05202]
* GRIK3 (142092775): glutamate receptor, ionotropic kainate 3 [K05203]
* GRIK4 (142092672): glutamate receptor, ionotropic kainate 4 [K05204]
* GRID2 (142082033): glutamate receptor delta-2 subunit [K05207]
* GRIN1 (142091258): glutamate receptor ionotropic, NMDA 1 [K05208]
* GRIN2A (142089042): glutamate receptor ionotropic, NMDA 2A [K05209]
* GRIN2C (142091005): glutamate receptor ionotropic, NMDA 2C [K05211]
* 142077601: glutamate receptor ionotropic, NMDA 2D [K05212]
* GRIN3A (142075624): glutamate receptor ionotropic, NMDA 3A [K05213]
* GRIN3B (142093873): glutamate receptor ionotropic, NMDA 3B [K05214]
* P2RX3 (142088403): P2X purinoceptor 3 [K05217]
* P2RX4 (142090206): P2X purinoceptor 4 [K05218]
* P2RX5 (142090523): P2X purinoceptor 5 [K05219]
* P2RX7 (142090207): P2X purinoceptor 7 [K05220]
* P2RX6 (142089985): P2X purinoceptor 6 [K05221]
* TRPV1 (142090520): transient receptor potential cation channel subfamily V member 1 [K05222]
* NMB (142086914): neuromedin B [K05223]
* 142075679: gastrin-releasing peptide-like [K05224]
* APLN (142087532): apelin [K05225]
* CCK (142078283): cholecystokinin [K05226]
* EDN3 (142089509): endothelin-3 [K05227]
* POMC (142081282): proopiomelanocortin [K05228]
* NPY (142078309): neuropeptide Y [K05232]
* SST (142085585): somatostatin [K05237]
* TAC1 (142078321): tachykinin 1 [K05239]
* 142081622: arginine vasopressin [K05242]
* 142081633: oxytocin-neurophysin 1 [K05243]
* HCRT (142092006): hypocretin (orexin) neuropeptide [K05246]
* UTS2 (142092292): urotensin 2 [K05248]
* NMU (142082450): neuromedin U [K05249]
* TSHB (142093395): thyrotropin subunit beta [K05251]
* GNRH1 (142093646): gonadotropin-releasing hormone [K05252]
* TRH (142086048): thyrotropin-releasing hormone [K05253]
* GHRL (142086061): ghrelin [K05254]
* CRH (142078731): corticotropin-releasing hormone [K05256]
* GIP (142091790): gastric inhibitory polypeptide [K05258]
* GCG (142083903): glucagon [K05259]
* ADCYAP1 (142078205): pituitary adenylate cyclase-activating polypeptide [K05262]
* VIP (142081397): vasoactive intestinal peptide [K05264]
* MLNR (142077779): (RefSeq) motilin receptor [K05266]
* NPB (142090839): preproneuropeptide B [K05267]
* NPBWR1 (142078194): (RefSeq) neuropeptides B/W receptor type 1 [K05268]
* PRLH (142083950): prolactin-releasing peptide [K05269]
* LEP (142080871): leptin [K05424]
* 142091838: growth hormone [K05438]
* PRL (142078258): prolactin [K05439]
* 142083495: prolactin [K05439]
* TSPO (142087458): translocator protein [K05770]
* NR3C1 (142088784): glucocorticoid receptor [K05771]
* DRD5 (142082418): (RefSeq) D(1B) dopamine receptor [K05840]
* 142084608: D(1)-like dopamine receptor [K05840]
* 142093529: D(1) dopamine receptor-like [K05840]
* THRB (142079352): thyroid hormone receptor beta [K08362]
* NPFFR2 (142082367): (RefSeq) neuropeptide FF receptor 2 [K08375]
* NPSR1 (142078275): (RefSeq) neuropeptide S receptor [K08376]
* NPBWR2 (142089515): (RefSeq) neuropeptides B/W receptor type 2 [K08377]
* QRFPR (142082511): (RefSeq) pyroglutamylated RF-amide peptide receptor [K08378]
* P2RY8 (142073844): (RefSeq) S-geranylgeranyl-glutathione receptor P2RY8 [K08386]
* P2RY13 (142085511): (RefSeq) P2Y purinoceptor 13 [K08388]
* RXFP3 (142075753): (RefSeq) relaxin-3 receptor 1 [K08397]
* CGA (142081339): glycoprotein hormones alpha chain [K08522]
* AGT (142080631): angiotensinogen [K09821]
* 142088122: calcitonin [K12332]
* PDYN (142089520): proenkephalin B (prodynorphin) [K15840]
* EDN1 (142078251): endothelin-1 [K16366]
* PGRMC2 (142082217): membrane-associated progesterone receptor component [K17278]
* PGRMC1 (142087748): membrane-associated progesterone receptor component [K17278]
* 142076102: relaxin 3 [K22000]
* INSL5 (142084695): insulin-like 5 [K22001]
* UCN (142081270): urocortin [K23142]
* APELA (142082458): apelin receptor early endogenous ligand [K25355]
* LYPD6 (142083363): Ly-6/uPAR domain-containing protein 6 [K25367]
* GPHB5 (142083238): glycoprotein hormone beta-5 [K25484]
* NMS (142075601): neuromedin S [K25690]
* NPS (142084552): neuropeptide S [K25691]
* NPVF (142078395): pro-FMRFamide-related neuropeptide VF [K25692]
* SPX (142088676): spexin [K25694]
* OGFRL1 (142080233): (RefSeq) opioid growth factor receptor-like protein 1 isoform X1 [K27951]
* OGFR (142089790): (RefSeq) opioid growth factor receptor isoform X1 [K27951]
